Organism: Paenibacillus pini JCM 16418. Proteins placed by automatic annotation (unreviewed entries).

Member: glycerol-3-phosphate dehydrogenase [NAD(P)(+)] (EC 1.1.1.94); glycerol-3-phosphate dehydrogenase (NAD(+)) (EC 1.1.1.8). Genes: gpsA (JCM16418_3156, W7Z3H4)
  sn-glycerol 3-phosphate + NAD(+) = dihydroxyacetone phosphate + NADH + H(+) [RHEA:11092]
  sn-glycerol 3-phosphate + NADP(+) = dihydroxyacetone phosphate + NADPH + H(+) [RHEA:11096]

Pathway: glycerophospholipid metabolism (membrane lipid metabolism) in Paenibacillus pini JCM 16418.
